G1/S transition

Organism: Oryza nivara
Source: Plant Reactome R-ONI-9640887

Inferred computationally, by protein orthology, from the curated rice pathway; names of forms and residue numbers follow that pathway's proteins.

Part of: Mitosis
Contains the pathways:
- Assembly of pre-replication complex (followed by: Activation of pre-replication complex)
- Activation of pre-replication complex

Steps in order:

Reaction 1: Activation of E2F:DP complex
Inputs: DP:E2F:RBR
Outputs: DP:E2F + Phospho-RBR
Location: nucleoplasm
Enzyme or catalyst: Phospho-CDKA:CycD, cyclin-dependent protein serine/threonine kinase activity (EC 2.7.11.22)
Where:
  DP:E2F:RBR = complex of DP, E2F, RBR
  DP = any of ONIVA01G30330, ONIVA10G10530
  E2F = any of ONIVA02G21500, ONIVA12G03230, ONIVA10G05260
  RBR = any of ONIVA08G25030, ONIVA12G05370
  DP:E2F = complex of DP, E2F
  Phospho-RBR = any of phospho-ONIVA08G25030, phospho-ONIVA12G05370
  phospho-ONIVA08G25030: with phosphorylated residue
  phospho-ONIVA12G05370: with phosphorylated residue
  Phospho-CDKA:CycD = complex of CycD, phospho-ONIVA02G01700
  CycD = any of ONIVA09G07630, ONIVA09G00560, ONIVA09G13750, ONIVA08G20280
  phospho-ONIVA02G01700: with phosphorylated residue

Genes (sub-pathways included) (39): MCM7, ONIVA01G12120, ONIVA01G30330, ONIVA01G30670, ONIVA01G42520, ONIVA01G43430, ONIVA02G01700, ONIVA02G06690, ONIVA02G21500, ONIVA02G30270, ONIVA02G38020, ONIVA03G09120, ONIVA03G15320, ONIVA03G36410, ONIVA05G04600, ONIVA05G08740, ONIVA05G21230, ONIVA05G27240, ONIVA06G15290, ONIVA07G09380, ONIVA07G11870, ONIVA07G22650, ONIVA08G20280, ONIVA08G25030, ONIVA09G00560, ONIVA09G07630, ONIVA09G13750, ONIVA09G19120, ONIVA10G05260, ONIVA10G08870, ONIVA10G10530, ONIVA10G15420, ONIVA11G01710, ONIVA11G04980, ONIVA11G05930, ONIVA12G01230, ONIVA12G03230, ONIVA12G05370, ONIVA12G07180